# Integrated stress response (ISR) signaling pathway - Pectobacterium colocasium
KEGG pathway pcoa04156
Organism: Pectobacterium colocasium (Prokaryotes > Bacteria > Enterobacteria > Pectobacterium)
Projected from a reference pathway through KEGG orthologs, so not all of it need apply to this organism.
Only part of this genome's gene assignments is listed here.
Class: Cellular Processes > Cell growth and death

Genes
- PJ912_01255: gamma-glutamylcyclotransferase [K07232; EC 4.3.2.7]
